# Protein homeostasis > proteolysis > protease inhibitor activities > Kunitz protease inhibitor

Organism: Saccharum spontaneum
Source: MapMan bin assignment (PLAZA 5.0)

Genes assigned to this bin (2):
- Sspon.05G0006800-2C
- Sspon.05G0006800-3D

Identifier: 19.4.6.2
Parent bin: Protein homeostasis > proteolysis > protease inhibitor activities
